A KEGG organism pathway
Organism: Thermococcus piezophilus (Prokaryotes > Archaea > Methanobacteriota > Thermococcus)
Projected from a reference pathway through KEGG orthologs, so not all of it need apply to this organism.

## Genes
* A7C91_07285: DNA-directed RNA polymerase subunit B [K13798; EC 2.7.7.6]
* A7C91_07280: DNA-directed RNA polymerase subunit A' [K03041; EC 2.7.7.6]
* A7C91_07275: DNA-directed RNA polymerase subunit A'' [K03042; EC 2.7.7.6]
* A7C91_06455: DNA-directed RNA polymerase subunit D [K03047; EC 2.7.7.6]
* A7C91_07915: DNA-directed RNA polymerase subunit L [K03056; EC 2.7.7.6]
* A7C91_05580: DNA-directed RNA polymerase [K03049; EC 2.7.7.6]
* A7C91_08045: DNA-directed RNA polymerase subunit F [K03051; EC 2.7.7.6]
* A7C91_07290: DNA-directed RNA polymerase subunit H [K03053; EC 2.7.7.6]
* A7C91_06490: DNA-directed RNA polymerase subunit K [K03055; EC 2.7.7.6]
* A7C91_06480: DNA-directed RNA polymerase subunit N [K03058; EC 2.7.7.6]
* A7C91_08300: DNA-directed RNA polymerase subunit P [K03059; EC 2.7.7.6]

This pathway is RNA polymerase - Thermococcus piezophilus.
KEGG pathway tpie03020
Class: Genetic Information Processing > Transcription
